Dimethylallyl diphosphate biosynthesis in Pseudomonas oryzae

Class: Isoprenoid biosynthesis. Proteins placed by automatic annotation (unreviewed entries).

Sub-pathway: dimethylallyl diphosphate from (2E)-4-hydroxy-3-methylbutenyl diphosphate
Step 1 of 1: 4-hydroxy-3-methylbut-2-enyl diphosphate reductase (EC 1.17.7.4). Genes: ispH (SAMN05216221_2719, A0A1H1VB53)
  dimethylallyl diphosphate + 2 oxidized [2Fe-2S]-[ferredoxin] + H2O = (2E)-4-hydroxy-3-methylbut-2-enyl diphosphate + 2 reduced [2Fe-2S]-[ferredoxin] + 2 H(+) [RHEA:24825]
  isopentenyl diphosphate + 2 oxidized [2Fe-2S]-[ferredoxin] + H2O = (2E)-4-hydroxy-3-methylbut-2-enyl diphosphate + 2 reduced [2Fe-2S]-[ferredoxin] + 2 H(+) [RHEA:24488]
